Isoprenoid biosynthesis in Acinetobacter baumannii ATCC 17978-VU

Genome GCF_001593425.2 (Gammaproteobacteria); 10 of 18 orthologous groups present.

- GlpA, Glycerol-3-phosphate dehydrogenase (COG0578; EC 1.1.5.3): AUO97_RS02305 (WP_000868069.1, 505 aa)
  a quinone + sn-glycerol 3-phosphate = dihydroxyacetone phosphate + a quinol
- GpsA, Glycerol-3-phosphate dehydrogenase (COG0240; EC 1.1.1.94): AUO97_RS00185 (WP_000807316.1, 357 aa)
  (1) sn-glycerol 3-phosphate + NAD(+) = dihydroxyacetone phosphate + NADH + H(+). (2) sn-glycerol 3-phosphate + NADP(+) = dihydroxyacetone phosphate + NADPH + H(+)
- LldD, Isopentenyl-diphosphate delta-isomerase (COG1304; EC 5.3.3.2): AUO97_RS06855 (WP_000587282.1, 383 aa)
  isopentenyl diphosphate = dimethylallyl diphosphate
- Dxr, 1-deoxy-D-xylulose 5-phosphate reductoisomerase (COG0743; EC 1.1.1.267): AUO97_RS17740 (WP_000194641.1, 398 aa)
  2-C-methyl-D-erythritol 4-phosphate + NADP(+) = 1-deoxy-D-xylulose 5-phosphate + NADPH + H(+)
- IspA, Geranylgeranyl pyrophosphate synthase (COG0142; EC 2.5.1.10): AUO97_RS02640 (WP_000234078.1, 325 aa), AUO97_RS02785 (WP_000097113.1, 303 aa)
  isopentenyl diphosphate + (2E)-geranyl diphosphate = (2E,6E)-farnesyl diphosphate + diphosphate
- IspD, 2-C-methyl-D-erythritol 4-phosphate cytidylyltransferase (COG1211; EC 2.7.7.60): AUO97_RS17300 (WP_001216207.1, 238 aa)
  2-C-methyl-D-erythritol 4-phosphate + CTP + H(+) = 4-CDP-2-C-methyl-D-erythritol + diphosphate
- IspE, 4-diphosphocytidyl-2-C-methyl-D-erythritol 2-phosphate synthase (COG1947; EC 2.7.1.148): AUO97_RS11375 (WP_000621866.1, 277 aa)
  4-CDP-2-C-methyl-D-erythritol + ATP = 4-CDP-2-C-methyl-D-erythritol 2-phosphate + ADP + H(+)
- IspF, 2-C-methyl-D-erythritol 2,4-cyclodiphosphate synthase (COG0245; EC 4.6.1.12): AUO97_RS17795 (WP_000226512.1, 160 aa)
  4-CDP-2-C-methyl-D-erythritol 2-phosphate = 2-C-methyl-D-erythritol 2,4-cyclic diphosphate + CMP
- IspG, 4-hydroxy-3-methylbut-2-enyl diphosphate synthase IspG/GcpE (COG0821; EC 1.17.7.1;EC 1.17.7.3): AUO97_RS09940 (WP_000572095.1, 371 aa)
  (2E)-4-hydroxy-3-methylbut-2-enyl diphosphate + 2 oxidized [2Fe-2S]-[ferredoxin] + H2O = 2-C-methyl-D-erythritol 2,4-cyclic diphosphate + 2 reduced [2Fe-2S]-[ferredoxin] + H(+); (2E)-4-hydroxy-3-methylbut-2-enyl diphosphate + oxidized [flavodoxin] + H2O + 2 H(+) = 2-C-methyl-D-erythritol 2,4-cyclic diphosphate + reduced [flavodoxin]
- IspH, 4-Hydroxy-3-methylbut-2-enyl diphosphate reductase IspH (COG0761; EC 1.17.7.4): AUO97_RS04860 (WP_000407064.1, 316 aa)
  (1) isopentenyl diphosphate + 2 oxidized [2Fe-2S]-[ferredoxin] + H2O = (2E)-4-hydroxy-3-methylbut-2-enyl diphosphate + 2 reduced [2Fe-2S]-[ferredoxin] + 2 H(+). (2) dimethylallyl diphosphate + 2 oxidized [2Fe-2S]-[ferredoxin] + H2O = (2E)-4-hydroxy-3-methylbut-2-enyl diphosphate + 2 reduced [2Fe-2S]-[ferredoxin] + 2 H(+)
Not found in this genome: DAK1 (COG2376), GldA (COG0371), PksG (COG3425), HMG1 (COG1257), ERG12 (COG1577), ERG8 (COG3890), MVD1 (COG3407), Idi (COG1443)
